One subsystem of AGORA2 Corynebacterium casei LMG S 19264, a genome-scale metabolic model of Corynebacterium casei LMG S 19264, version 2.01: 3 reactions and 5 genes.

reaction | equation | compartment | EC | gene rule | PMID
Galactokinase | ATP + D-Galactose → ADP + D-galactopyranose 1-phosphate + proton | cytosol | 2.7.1.6 | CCASEI_RS05135 | -
UTP-Glucose-1-Phosphate Uridylyltransferase | D-Glucose 1-phosphate + proton + UTP ⇌ Diphosphate + UDPglucose | cytosol | 2.7.7.9 | CCASEI_RS09960 or CCASEI_RS04725 | -
UDPglucose 4-Epimerase | UDPglucose ⇌ UDP-D-galactose(2-) | cytosol | 5.1.3.2 | CCASEI_RS14515 or CCASEI_RS06460 | -

Subsystem: Galactose metabolism